CTP biosynthesis via de novo pathway in Dothistroma septosporum NZE10

Class: Pyrimidine metabolism. Proteins placed by automatic annotation (unreviewed entries).

Sub-pathway: CTP from UDP
Step 2 of 2: CTP synthase (glutamine hydrolyzing) (EC 6.3.4.2). Genes: DOTSEDRAFT_71381 (N1PQJ9)
  UTP + L-glutamine + ATP + H2O = CTP + L-glutamate + ADP + phosphate + 2 H(+) [RHEA:26426]
